Organism: Triticum urartu
Source: WheataCyc enzyme list, placed on PMN pathways by enzyme name (computationally predicted pathway/genome database)

Steps:
1. 2 geranylgeranyl diphosphate => prephytoene diphosphate + diphosphate (EC 2.5.1.32)
   no enzyme is linked to this step in the database
2. prephytoene diphosphate => 15-cis-phytoene + diphosphate (EC 2.5.1.32)
   no enzyme is linked to this step in the database
3. 15-cis-phytoene + a plastoquinone => 15,9'-di-cis-phytofluene + a plastoquinol
   enzyme: 15-cis phytoene desaturase, encoded by TuG1812G0200003973.01
4. 15,9'-di-cis-phytofluene + a plastoquinone => 9,15,9'-tri-cis-ζ-carotene + a plastoquinol
   enzyme: 15-cis phytoene desaturase, encoded by TuG1812G0200003973.01
5. 9,15,9'-tri-cis-ζ-carotene <=> 9,9'-di-cis-ζ-carotene (EC 5.2.1.12; spontaneous)
   enzyme: zeta-carotene isomerase, encoded by TuG1812G0500000407.01
6. 9,9'-di-cis-ζ-carotene + an electron-transfer quinone => 7,9,9'-cis-neurosporene + an electron-transfer quinol
   no enzyme is linked to this step in the database
7. 7,9,9'-cis-neurosporene + an electron-transfer quinone => prolycopene + an electron-transfer quinol
   no enzyme is linked to this step in the database
8. prolycopene => all-trans-lycopene (EC 5.2.1.13)
   enzyme: prolycopene isomerase, encoded by TuG1812G0100004434.01, TuG1812G0100004454.01, TuG1812G0100000889.01

Genes (5): TuG1812G0200003973.01, TuG1812G0500000407.01, TuG1812G0100004434.01, TuG1812G0100004454.01, TuG1812G0100000889.01

The pathway described above is: trans-lycopene biosynthesis II (oxygenic phototrophs and green sulfur bacteria)

Identifier: PWY-6475
Pathway class: Lycopene Biosynthesis
Part of: superpathway of carotenoid biosynthesis in plants
Linked pathways: geranylgeranyl diphosphate -> geranylgeranyl diphosphate biosynthesis
Evidence in the reference record: computational

Summary (from the reference record of this pathway):
General Background all-trans-lycopene is a bright red carotenoid pigment and phytochemical found in many photosynthetic organisms. Its name is derived from the name of the tomato plant, Solanum lycopersicum, in which it is found in large amounts. all-trans-lycopene is an important intermediate in the biosynthesis of many carotenoids, which are responsible for pigmentation, photosynthesis, and photo-protection in plants, algae, and other photosynthetic organisms. About This Pathway The first committed step of carotenoid biosynthesis is that of the formation of 15-cis-phytoene from all-trans-geranyl-geranyl diphosphate. This conversion is in fact a two-step reaction catalyzed by the enzyme phytoene synthase. Bacteria and plants differ in their conversion of 15-cis-phytoene to all-trans-lycopene. This pathway describes the pathway found in plant and cyanobacteria, while the bacterial pathway is described in trans-lycopene biosynthesis I (bacteria). The first committed step of carotenoid biosynthesis is that of the formation of 15-cis-phytoene from all-trans-geranyl-geranyl diphosphate. This conversion is in fact a two-step reaction catalyzed by the enzyme phytoene synthase. In plants 15-cis-phytoene then undergoes a series of four desaturation reactions leading to the formation of all-trans-lycopene via 9,15,9'-tri-cis-ζ-carotene, 9,9'-di-cis-ζ-carotene and prolycopene. To catalyze this transofrmation, plants and cyanobacteria require two phylogenetically related desaturases and two isomerases, encoded by PDS, Z-ISO, ZDS and CRTISO. The first desaturase, phytoene desaturase (PDS), removes two hydrogens and introduces trans double bonds at 11 and 11', along with a cis bond at the 9 and 9' double bond positions, producing 9,15,9'-tri-cis-ζ-carotene which is isomerized at the 15-cis double bond to 9,9'-di-cis-ζ-carotene by ζ-carotene isomerase (Z-ISO). The downstream steps in the pathway are still under investigation. In one proposed route for all-trans-lycopene formation, the second desaturase, ζ-carotene desaturase (ZDS), removes two hydrogens and introduces cis double bonds at the 7 and 7' positions, leading to formation of conjugated cis double bonds at 7,9 and 7', 9'. Finally, the second isomerase, carotene isomerase (CRTISO), isomerizes the cis double bonds at 7,9 and 7', 9', producing all-trans-lycopene [PMID 18948076, 20335404]. The accumulation of prolycopene in tangerine tomato mutants [PMID 15557094], as well as the biochemical activities tested for CRTISO and ZDS support the existence of this branch of the pathway [PMID 18948076, 15557094]. However, in vitro enzymatic assays reveal that carotene isomerase (CRTISO) can also act directly on 7,9,9'-cis-neurosporene indicating that an isomerization of this intermediate might precede the second desaturation. If this is the case, then the following reaction from 9'-cis-neurosporene to 7',9'-cis-lycopene would be expected to be catalyzed by a ZDS enzyme. The final proposed step in this pathway has not been experimentally verified but researchers hypothesize that CRTISO would catalyze this alternate reaction that leads to the production of all-trans-lycopene [PMID 15557094]. Additional assays revealed that plants use oxidized plastoquinones as electron acceptors in the desaturation sequence. Further research will be required to determine whether different plant species use one or more of these alternative routes for producing all-trans-lycopene in vivo.
